UMP biosynthesis via de novo pathway in Toxocara canis

Class: Pyrimidine metabolism. Proteins placed by automatic annotation (unreviewed entries).

Sub-pathway: (S)-dihydroorotate from bicarbonate
Step 2 of 3: aspartate carbamoyltransferase (EC 2.1.3.2); carbamoyl-phosphate synthase (glutamine-hydrolyzing) (EC 6.3.5.5); dihydroorotase (EC 3.5.2.3); carbamoyl-phosphate synthase (ammonia) (EC 6.3.4.16); glutaminase (EC 3.5.1.2). Genes: A0A183UR63
  carbamoyl phosphate + L-aspartate = N-carbamoyl-L-aspartate + phosphate + H(+) [RHEA:20013]
  hydrogencarbonate + L-glutamine + 2 ATP + H2O = carbamoyl phosphate + L-glutamate + 2 ADP + phosphate + 2 H(+) [RHEA:18633]
  (S)-dihydroorotate + H2O = N-carbamoyl-L-aspartate + H(+) [RHEA:24296]
  hydrogencarbonate + NH4(+) + 2 ATP = carbamoyl phosphate + 2 ADP + phosphate + 2 H(+) [RHEA:18029]
  L-glutamine + H2O = L-glutamate + NH4(+) [RHEA:15889]

Sub-pathway: orotate from (S)-dihydroorotate (quinone route)
Step 1 of 1: dihydroorotate dehydrogenase (quinone) (EC 1.3.5.2). Genes: DHODH (Tcan_09747, A0A0B2VG87), A0A183ULT5
  (S)-dihydroorotate + a quinone = orotate + a quinol [RHEA:30187]

Not placed at a step:
Other members. Genes: UMPS (Tcan_07664, A0A0B2VUK3), A0A183UYK0
